A KEGG organism pathway
Organism: Cryptococcus deneoformans JEC21 (Eukaryotes > Fungi > Basidiomycetes > Tremellomycetes)
The steps and any description are KEGG's general ones. This genome's genes are matched to them by orthology.

Reactions:
2-Oxo-3-hydroxy-4-phosphobutanoate <=> O-Phospho-4-hydroxy-L-threonine. O-Phospho-4-hydroxy-L-threonine + 2-Oxoglutarate <=> 2-Oxo-3-hydroxy-4-phosphobutanoate + L-Glutamate (R05085, EC 2.6.1.52). Catalysed by phosphoserine aminotransferase: CNH00670.
Pyridoxine phosphate => Pyridoxal phosphate. Pyridoxine phosphate + Oxygen <=> Hydrogen peroxide + Pyridoxal phosphate (R00278, EC 1.4.3.5). Catalysed by pyridoxamine 5'-phosphate oxidase: CNJ01800, CNH01070.
D-Ribose 5-phosphate + D-Glyceraldehyde 3-phosphate + L-Glutamine => Pyridoxal phosphate. D-Ribose 5-phosphate + D-Glyceraldehyde 3-phosphate + L-Glutamine <=> Pyridoxal phosphate + L-Glutamate + 3 H2O + Orthophosphate (R10089, EC 4.3.3.6). Catalysed by pyridoxal 5'-phosphate synthase pdxS subunit: CNK00200; pyridoxal 5'-phosphate synthase pdxT subunit: CNK01400.
O-Phospho-4-hydroxy-L-threonine => 4-Hydroxy-L-threonine. O-Phospho-4-hydroxy-L-threonine + H2O <=> 4-Hydroxy-L-threonine + Orthophosphate (R05086, EC 4.2.3.1). Catalysed by threonine synthase: CNB01150.
Pyridoxine <=> Pyridoxal. Pyridoxine + NADP+ <=> Pyridoxal + NADPH + H+ (R01708, EC 1.1.1.65). Catalysed by pyridoxine 4-dehydrogenase: CNA00960, CNH01850.
Pyridoxal => Pyridoxal phosphate. ATP + Pyridoxal <=> ADP + Pyridoxal phosphate (R00174, EC 2.7.1.35). Catalysed by pyridoxine kinase: CNL04250.
Pyridoxal phosphate => Pyridoxal. Pyridoxal phosphate + H2O <=> Pyridoxal + Orthophosphate (R00173, EC 3.1.3.74). Catalysed by pyridoxal phosphate phosphatase PHOSPHO2: CNI03770.
Pyridoxine <=> Pyridoxal. Pyridoxine + Oxygen <=> Pyridoxal + Hydrogen peroxide (R01711, EC 1.4.3.5). Catalysed by pyridoxamine 5'-phosphate oxidase: CNJ01800, CNH01070.
Pyridoxine => Pyridoxine phosphate. ATP + Pyridoxine <=> ADP + Pyridoxine phosphate (R01909, EC 2.7.1.35). Catalysed by pyridoxine kinase: CNL04250.
Pyridoxine phosphate => Pyridoxine. Pyridoxine + Orthophosphate <=> Pyridoxine phosphate + H2O (R01911, EC 3.1.3.74). Catalysed by pyridoxal phosphate phosphatase PHOSPHO2: CNI03770.
Pyridoxamine phosphate => Pyridoxal phosphate. Pyridoxamine phosphate + H2O + Oxygen <=> Pyridoxal phosphate + Ammonia + Hydrogen peroxide (R00277, EC 1.4.3.5). Catalysed by pyridoxamine 5'-phosphate oxidase: CNJ01800, CNH01070.
Pyridoxamine <=> Pyridoxal. Pyridoxamine + H2O + Oxygen <=> Pyridoxal + Ammonia + Hydrogen peroxide (R01710, EC 1.4.3.5). Catalysed by pyridoxamine 5'-phosphate oxidase: CNJ01800, CNH01070.
Pyridoxamine => Pyridoxamine phosphate. ATP + Pyridoxamine <=> ADP + Pyridoxamine phosphate (R02493, EC 2.7.1.35). Catalysed by pyridoxine kinase: CNL04250.
Pyridoxamine phosphate => Pyridoxamine. Pyridoxamine + Orthophosphate <=> Pyridoxamine phosphate + H2O (R02494, EC 3.1.3.74). Catalysed by pyridoxal phosphate phosphatase PHOSPHO2: CNI03770.

This pathway is Vitamin B6 metabolism - Cryptococcus deneoformans JEC21.
KEGG pathway cne00750
Class: Metabolism > Metabolism of cofactors and vitamins

Modules complete in this genome:
Pyridoxal phosphate biosynthesis, R5P + glyceraldehyde-3P + glutamine => pyridoxal-P (M00916)
